# Ubxn11
Organism: Rattus norvegicus (translated from human by orthology)
Evidence: text mining, prediction, high-throughput screens or automatic expansion of pathway diagrams; not curated as such by hand
Identifier: Q8R512
Protein name: UBX domain-containing protein 11

Text-mined or predicted regulation:
E2f4 regulates transcription of Ubxn11 [PAZAR, DoRothEA confidence D; PMID 21247883]
Gata2 (Endothelial transcription factor GATA-2) regulates transcription of Ubxn11 [ENCODE-distal, PAZAR, DoRothEA confidence D; PMID 21808000]
Tal1 regulates transcription of Ubxn11 [ENCODE-distal, PAZAR, DoRothEA confidence D; PMID 21795385]
Transcription factors without a cited paper, each regulates transcription of Ubxn11: A0A8I5ZMQ8, Egr1, Ets1, Fos, Gata3, Mitf, Prdm14, Tfap2c [PAZAR, DoRothEA confidence D]; A6JNT8, A6KID6, Cebpb, Jun, Jund, Max, Myc, Taf1, Tbp [ENCODE-distal]; Foxj2 [ReMap, DoRothEA confidence D]; Spi1 [ARACNe-GTEx, PAZAR, DoRothEA confidence D]